A KEGG organism pathway
Organism: Ahaetulla prasina (Asian vine snake) (Eukaryotes > Animals > Reptiles > Squamata)
Derived from the reference map by orthology, which does not show that the pathway is active here.

Genes
  131185463: 18S ribosomal RNA [K01979]
  131185464: 18S ribosomal RNA [K01979]
  131185466: 18S ribosomal RNA [K01979]
  131187268: 18S ribosomal RNA [K01979]
  131187333: 18S ribosomal RNA [K01979]
  131187334: 18S ribosomal RNA [K01979]
  131185444: 5.8S ribosomal RNA [K01986]
  MRPL1 (131203150): large subunit ribosomal protein L1 [K02863]
  MRPL10 (131197655): large subunit ribosomal protein L10 [K02864]
  RPL10A (131194914): large subunit ribosomal protein L10Ae [K02865]
  MRPL11 (131186772): large subunit ribosomal protein L11 [K02867]
  RPL11 (131204487): large subunit ribosomal protein L11e [K02868]
  RPL12 (131186044): large subunit ribosomal protein L12e [K02870]
  RPL13A (131197039): large subunit ribosomal protein L13Ae [K02872]
  RPL13 (131184134): large subunit ribosomal protein L13e [K02873]
  MRPL14 (131202765): large subunit ribosomal protein L14 [K02874]
  RPL14 (131198460): large subunit ribosomal protein L14e [K02875]
  MRPL15 (131193986): large subunit ribosomal protein L15 [K02876]
  RPL15 (131197195): large subunit ribosomal protein L15e [K02877]
  MRPL16 (131183868): large subunit ribosomal protein L16 [K02878]
  MRPL17 (131192932): large subunit ribosomal protein L17 [K02879]
  RPL17 (131192126): large subunit ribosomal protein L17e [K02880]
  MRPL18 (131190918): large subunit ribosomal protein L18 [K02881]
  RPL18A (131202326): large subunit ribosomal protein L18Ae [K02882]
  RPL18 (131198437): large subunit ribosomal protein L18e [K02883]
  RPL19 (131198328): large subunit ribosomal protein L19e [K02885]
  MRPL2 (131189190): large subunit ribosomal protein L2 [K02886]
  MRPL20 (131187025): large subunit ribosomal protein L20 [K02887]
  MRPL21 (131186051): large subunit ribosomal protein L21 [K02888]
  RPL21 (131200079): large subunit ribosomal protein L21e [K02889]
  MRPL22 (131192934): large subunit ribosomal protein L22 [K02890]
  RPL22 (131187171): large subunit ribosomal protein L22e [K02891]
  RPL22L1 (131200832): large subunit ribosomal protein L22e [K02891]
  MRPL23 (131185408): large subunit ribosomal protein L23 [K02892]
  RPL23A (131188666): large subunit ribosomal protein L23Ae [K02893]
  RPL23 (131198599): large subunit ribosomal protein L23e [K02894]
  MRPL24 (131186489): large subunit ribosomal protein L24 [K02895]
  RSL24D1 (131184654): large subunit ribosomal protein L24e [K02896]
  RPL24 (131199982): large subunit ribosomal protein L24e [K02896]
  RPL26L1 (131191372): large subunit ribosomal protein L26e [K02898]
  MRPL27 (131192326): large subunit ribosomal protein L27 [K02899]
  RPL27A (131190143): large subunit ribosomal protein L27Ae [K02900]
  RPL27 (131198723): large subunit ribosomal protein L27e [K02901]
  MRPL28 (131185151): large subunit ribosomal protein L28 [K02902]
  RPL28 (131197607): large subunit ribosomal protein L28e [K02903]
  MRPL3 (131198915): large subunit ribosomal protein L3 [K02906]
  MRPL30 (131199292): large subunit ribosomal protein L30 [K02907]
  RPL30 (131196161): large subunit ribosomal protein L30e [K02908]
  RPL31 (131199257): large subunit ribosomal protein L31e [K02910]
  131197445: large ribosomal subunit protein bL32m-like isoform X1 [K02911]
  RPL32 (131192614): large subunit ribosomal protein L32e [K02912]
  131196106: large subunit ribosomal protein L32e [K02912]
  MRPL33 (131188369): large subunit ribosomal protein L33 [K02913]
  MRPL34 (131188202): large subunit ribosomal protein L34 [K02914]
  RPL34 (131203267): large subunit ribosomal protein L34e [K02915]
  MRPL35 (131197505): large subunit ribosomal protein L35 [K02916]
  RPL35A (131201095): large subunit ribosomal protein L35Ae [K02917]
  RPL35 (131186140): large subunit ribosomal protein L35e [K02918]
  RPL36 (131188180): large subunit ribosomal protein L36e [K02920]
  RPL37A (131204614): large subunit ribosomal protein L37Ae [K02921]
  RPL37 (131191634): large subunit ribosomal protein L37e [K02922]
  RPL38 (131192315): large subunit ribosomal protein L38e [K02923]
  131187683: large subunit ribosomal protein L39e [K02924]
  RPL39 (131205205): large subunit ribosomal protein L39e [K02924]
  RPL3L (131185169): large subunit ribosomal protein L3e [K02925]
  RPL3 (131202227): large subunit ribosomal protein L3e [K02925]
  MRPL4 (131193335): large subunit ribosomal protein L4 [K02926]
  UBA52 (131188300): ubiquitin-large subunit ribosomal protein L40e [K02927]
  131189108: ubiquitin-large subunit ribosomal protein L40e [K02927]
  RPL36A (131205155): large subunit ribosomal protein L44e [K02929]
  RPL4 (131184911): large subunit ribosomal protein L4e [K02930]
  RPL5 (131196056): large ribosomal subunit protein uL18 isoform X1 [K02932]
  RPL6 (131185623): large subunit ribosomal protein L6e [K02934]
  131205082: large subunit ribosomal protein L6e [K02934]
  MRPL12 (131193706): large subunit ribosomal protein L7/L12 [K02935]
  RPL7A (131186181): large subunit ribosomal protein L7Ae [K02936]
  RPL7 (131194285): large subunit ribosomal protein L7e [K02937]
  RPL8 (131199886): large subunit ribosomal protein L8e [K02938]
  MRPL9 (131186876): large subunit ribosomal protein L9 [K02939]
  RPL9 (131203562): large subunit ribosomal protein L9e [K02940]
  RPLP0 (131185803): large subunit ribosomal protein LP0 [K02941]
  131191707: large subunit ribosomal protein LP1 [K02942]
  RPLP1 (131195967): large subunit ribosomal protein LP1 [K02942]
  RPLP2 (131185132): large subunit ribosomal protein LP2 [K02943]
  RPS10 (131194493): small subunit ribosomal protein S10e [K02947]
  MRPS11 (131184569): small subunit ribosomal protein S11 [K02948]
  MRPS12 (131196549): small subunit ribosomal protein S12 [K02950]
  131202121: small subunit ribosomal protein S12e [K02951]
  RPS13 (131185838): small subunit ribosomal protein S13e [K02953]
  MRPS14 (131196169): small subunit ribosomal protein S14 [K02954]
  131188990: small subunit ribosomal protein S14e [K02955]
  RPS14 (131192872): small subunit ribosomal protein S14e [K02955]
  MRPS15 (131204599): small subunit ribosomal protein S15 [K02956]
  RPS15A (131185268): small subunit ribosomal protein S15Ae [K02957]
  RPS15 (131188151): small subunit ribosomal protein S15e [K02958]
  MRPS16 (131187022): small subunit ribosomal protein S16 [K02959]
  RPS16 (131202683): small subunit ribosomal protein S16e [K02960]
  MRPS17 (131188883): small subunit ribosomal protein S17 [K02961]
  RPS17 (131184705): small subunit ribosomal protein S17e [K02962]
  MRPS18A (131187969): small subunit ribosomal protein S18 [K02963]
  MRPS18C (131203071): small subunit ribosomal protein S18 [K02963]
  RPS18 (131192828): small subunit ribosomal protein S18e [K02964]
  RPS19 (131204707): small subunit ribosomal protein S19e [K02966]
  MRPS2 (131185956): small subunit ribosomal protein S2 [K02967]
  131188476: small subunit ribosomal protein S20e [K02969]
  RPS20 (131195983): small subunit ribosomal protein S20e [K02969]
  MRPS21 (131186624): small subunit ribosomal protein S21 [K02970]
  RPS21 (131195311): small subunit ribosomal protein S21e [K02971]
  131202045: small subunit ribosomal protein S24e [K02974]
  RPS26 (131191652): small subunit ribosomal protein S26e [K02976]
  RPS27A (131189091): ubiquitin-small subunit ribosomal protein S27Ae [K02977]
  RPS27 (131186359): small subunit ribosomal protein S27e [K02978]
  RPS28 (131193231): small subunit ribosomal protein S28e [K02979]
  131188122: small subunit ribosomal protein S29e [K02980]
  RPS2 (131185172): small subunit ribosomal protein S2e [K02981]
  131200219: small subunit ribosomal protein S2e [K02981]
  FAU (131186510): small subunit ribosomal protein S30e [K02983]
  131187541: small subunit ribosomal protein S30e [K02983]
  RPS3A (131202747): small subunit ribosomal protein S3Ae [K02984]
  131198217: small subunit ribosomal protein S3e [K02985]
  RPS3 (131199534): small subunit ribosomal protein S3e [K02985]
  131205098: small subunit ribosomal protein S4e [K02987]
  MRPS5 (131189162): small subunit ribosomal protein S5 [K02988]
  RPS5 (131190313): small subunit ribosomal protein S5e [K02989]
  MRPS6 (131199379): small subunit ribosomal protein S6 [K02990]
  RPS6 (131192940): small subunit ribosomal protein S6e [K02991]
  RPS7 (131195777): small subunit ribosomal protein S7e [K02993]
  RPS8 (131196305): small subunit ribosomal protein S8e [K02995]
  MRPS9 (131199133): small subunit ribosomal protein S9 [K02996]
  RPS9 (131196794): small subunit ribosomal protein S9e [K02997]
  RPSA (131198439): small subunit ribosomal protein SAe [K02998]
  RACK1 (131191210): guanine nucleotide-binding protein subunit beta-2-like 1 protein [K14753]
  MRPL58 (131191420): large ribosomal subunit protein mL62 [K15033; EC 3.1.1.29]
  AURKAIP1 (131187169): small ribosomal subunit protein mS38 [K16830]
  MRPS22 (131200959): small subunit ribosomal protein S22 [K17401]
  MRPS23 (131188725): small subunit ribosomal protein S23 [K17402]
  MRPS24 (131204038): small subunit ribosomal protein S24 [K17403]
  MRPS25 (131191003): small subunit ribosomal protein S25 [K17404]
  MRPS26 (131203372): small subunit ribosomal protein S26 [K17405]
  MRPS27 (131191168): small subunit ribosomal protein S27 [K17406]
  DAP3 (131186394): small subunit ribosomal protein S29 [K17408]
  MRPS31 (131196786): small subunit ribosomal protein S31 [K17410]
  MRPS33 (131202468): small subunit ribosomal protein S33 [K17411]
  MRPS34 (131185393): small subunit ribosomal protein S34 [K17412]
  MRPS35 (131202357): small subunit ribosomal protein S35 [K17413]
  MRPL37 (131195658): large subunit ribosomal protein L37 [K17418]
  MRPL38 (131189670): large subunit ribosomal protein L38 [K17419]
  MRPL39 (131199822): large subunit ribosomal protein L39 [K17420]
  MRPL41 (131186086): large subunit ribosomal protein L41 [K17422]
  MRPL42 (131202428): large subunit ribosomal protein L42 [K17423]
  MRPL43 (131201112): large subunit ribosomal protein L43 [K17424]
  MRPL44 (131200372): large subunit ribosomal protein L44 [K17425; EC 3.1.26.-]
  MRPL46 (131184648): large subunit ribosomal protein L46 [K17427]
  MRPL47 (131201277): large subunit ribosomal protein L47 [K17428]
  MRPL48 (131199540): large subunit ribosomal protein L48 [K17429]
  MRPL49 (131186511): large subunit ribosomal protein L49 [K17430]
  MRPL50 (131191170): large subunit ribosomal protein L50 [K17431]
  MRPL51 (131191294): large subunit ribosomal protein L51 [K17432]
  MRPL52 (131198557): large subunit ribosomal protein L52 [K17433]
  MRPL54 (131188314): large subunit ribosomal protein L54 [K17435]
  MRPL55 (131196758): large subunit ribosomal protein L55 [K17436]
  PTCD3 (131198598): pentatricopeptide repeat domain-containing protein 3 (small subunit ribosomal protein S39) [K17659]

Name of this pathway: Ribosome - Ahaetulla prasina (Asian vine snake)
KEGG pathway apri03010
Class: Genetic Information Processing > Translation
